Organism: Aquilegia oxysepala
Source: MapMan bin assignment (PLAZA 5.0)

Genes assigned to this bin (1):
- Aqoxy1G03121

MapMan bin: Protein biosynthesis > ribosome biogenesis > small ribosomal subunit (SSU) > SSU processome > pre-40S ribosomal subunit nuclear assembly > UtpB module > assembly factor (UTP6)
Identifier: 17.1.3.2.1.3.6
Parent bin: Protein biosynthesis > ribosome biogenesis > small ribosomal subunit (SSU) > SSU processome > pre-40S ribosomal subunit nuclear assembly > UtpB module
